IMP biosynthesis via de novo pathway in Paucilactobacillus vaccinostercus DSM 20634

Class: Purine metabolism. Proteins placed by automatic annotation (unreviewed entries).

Sub-pathway: IMP from 5-formamido-1-(5-phospho-D-ribosyl)imidazole-4-carboxamide
Step 1 of 1: IMP cyclohydrolase (EC 3.5.4.10); phosphoribosylaminoimidazolecarboxamide formyltransferase (EC 2.1.2.3). Genes: purH (FC26_GL001732, A0A0R2AD96)
  IMP + H2O = 5-formamido-1-(5-phospho-D-ribosyl)imidazole-4-carboxamide [RHEA:18445]
  (6R)-10-formyltetrahydrofolate + 5-amino-1-(5-phospho-beta-D-ribosyl)imidazole-4-carboxamide = 5-formamido-1-(5-phospho-D-ribosyl)imidazole-4-carboxamide + (6S)-5,6,7,8-tetrahydrofolate [RHEA:22192]

Sub-pathway: N(1)-(5-phospho-D-ribosyl)glycinamide from 5-phospho-alpha-D-ribose 1-diphosphate
Step 1 of 2: amidophosphoribosyltransferase (EC 2.4.2.14). Genes: purF (FC26_GL001735, A0A0R2AD14)
  5-phospho-beta-D-ribosylamine + L-glutamate + diphosphate = 5-phospho-alpha-D-ribose 1-diphosphate + L-glutamine + H2O [RHEA:14905]
Step 2 of 2: phosphoribosylamine--glycine ligase (EC 6.3.4.13). Genes: purD (FC26_GL001731, A0A0R2A541)
  5-phospho-beta-D-ribosylamine + glycine + ATP = N(1)-(5-phospho-beta-D-ribosyl)glycinamide + ADP + phosphate + H(+) [RHEA:17453]

Sub-pathway: N(2)-formyl-N(1)-(5-phospho-D-ribosyl)glycinamide from N(1)-(5-phospho-D-ribosyl)glycinamide (10-formyl THF route)
Step 1 of 1: phosphoribosylglycinamide formyltransferase 1 (EC 2.1.2.2). Genes: purN (FC26_GL001733, A0A0R2A3T7)
  N(1)-(5-phospho-beta-D-ribosyl)glycinamide + (6R)-10-formyltetrahydrofolate = N(2)-formyl-N(1)-(5-phospho-beta-D-ribosyl)glycinamide + (6S)-5,6,7,8-tetrahydrofolate + H(+) [RHEA:15053]

Sub-pathway: 5-amino-1-(5-phospho-D-ribosyl)imidazole from N(2)-formyl-N(1)-(5-phospho-D-ribosyl)glycinamide
Step 1 of 2: phosphoribosylformylglycinamidine synthase (EC 6.3.5.3). Genes: purL (FC26_GL001736, A0A0R2A567)
  N(2)-formyl-N(1)-(5-phospho-beta-D-ribosyl)glycinamide + L-glutamine + ATP + H2O = 2-formamido-N(1)-(5-O-phospho-beta-D-ribosyl)acetamidine + L-glutamate + ADP + phosphate + H(+) [RHEA:17129]
Step 1 of 2: phosphoribosylformylglycinamidine synthase (EC 6.3.5.3); glutaminase (EC 3.5.1.2). Genes: purQ (FC26_GL001737, A0A0R2ABS1)
  N(2)-formyl-N(1)-(5-phospho-beta-D-ribosyl)glycinamide + L-glutamine + ATP + H2O = 2-formamido-N(1)-(5-O-phospho-beta-D-ribosyl)acetamidine + L-glutamate + ADP + phosphate + H(+) [RHEA:17129]
  L-glutamine + H2O = L-glutamate + NH4(+) [RHEA:15889]
Step 2 of 2: phosphoribosylformylglycinamidine cyclo-ligase (EC 6.3.3.1). Genes: purM (FC26_GL001734, A0A0R2A3A7)
  2-formamido-N(1)-(5-O-phospho-beta-D-ribosyl)acetamidine + ATP = 5-amino-1-(5-phospho-beta-D-ribosyl)imidazole + ADP + phosphate + H(+) [RHEA:23032]

Sub-pathway: 5-amino-1-(5-phospho-D-ribosyl)imidazole-4-carboxylate from 5-amino-1-(5-phospho-D-ribosyl)imidazole (N5-CAIR route)
Step 1 of 2: 5-(carboxyamino)imidazole ribonucleotide synthase (EC 6.3.4.18). Genes: purK (FC26_GL001740, A0A0R2A2S3)
  5-amino-1-(5-phospho-beta-D-ribosyl)imidazole + hydrogencarbonate + ATP = 5-carboxyamino-1-(5-phospho-D-ribosyl)imidazole + ADP + phosphate + 2 H(+) [RHEA:19317]
Step 2 of 2: 5-(carboxyamino)imidazole ribonucleotide mutase (EC 5.4.99.18). Genes: purE (FC26_GL001741, A0A0R2A4R2)
  5-carboxyamino-1-(5-phospho-D-ribosyl)imidazole + H(+) = 5-amino-1-(5-phospho-D-ribosyl)imidazole-4-carboxylate [RHEA:13193]

Sub-pathway: 5-amino-1-(5-phospho-D-ribosyl)imidazole-4-carboxamide from 5-amino-1-(5-phospho-D-ribosyl)imidazole-4-carboxylate
Step 1 of 2: phosphoribosylaminoimidazolesuccinocarboxamide synthase (EC 6.3.2.6). Genes: purC (FC26_GL001739, A0A0R2A3R9)
  5-amino-1-(5-phospho-D-ribosyl)imidazole-4-carboxylate + L-aspartate + ATP = (2S)-2-[5-amino-1-(5-phospho-beta-D-ribosyl)imidazole-4-carboxamido]succinate + ADP + phosphate + 2 H(+) [RHEA:22628]
Step 2 of 2: adenylosuccinate lyase (EC 4.3.2.2). Genes: FC26_GL001928 (A0A0R2A2Q6)
  (2S)-2-[5-amino-1-(5-phospho-beta-D-ribosyl)imidazole-4-carboxamido]succinate = 5-amino-1-(5-phospho-beta-D-ribosyl)imidazole-4-carboxamide + fumarate [RHEA:23920]
  N(6)-(1,2-dicarboxyethyl)-AMP = fumarate + AMP [RHEA:16853]
